Pathway: Aminobenzoate degradation - Listeria welshimeri
KEGG pathway lwe00627
Organism: Listeria welshimeri (Prokaryotes > Bacteria > Bacilli > Listeria)
Genes are placed on KEGG's reference pathway by orthology. The organism may not use every step.
Class: Metabolism > Xenobiotics biodegradation and metabolism

Reactions:
  Benzoyl phosphate => Benzoate. Benzoyl phosphate + H2O <=> Benzoate + Orthophosphate (R01421, EC 3.6.1.7). Catalysed by acylphosphatase: lwe1397.
  Benzamide => Benzoate. Benzamide + H2O <=> Benzoate + Ammonia (R05590, EC 3.5.1.4). Catalysed by amidase: lwe2553.
